Organism: Eragrostis curvula
Source: MapMan bin assignment (PLAZA 5.0)

Genes assigned to this bin (1):
- EJB05_03895

MapMan bin: Phytohormone action > abscisic acid > biosynthesis > xanthoxin oxidase (ABA2)
Identifier: 11.1.1.5
Parent bin: Phytohormone action > abscisic acid > biosynthesis
